# Mycena rebaudengoi CBHHK068 v1.0 (Mycreb1)

Carbohydrate-active enzymes of this genome, by CAZy family (JGI protein ids).
Taxonomy ID: 1045383
Lineage: cellular organisms; Eukaryota; Opisthokonta; Fungi; Dikarya; Basidiomycota; Agaricomycotina; Agaricomycetes; Agaricomycetidae; Agaricales; Marasmiineae; Mycenaceae; Mycena
PMID: 38942024
Glycoside Hydrolases (GH) in 733 proteins; GlycosylTransferases (GT) in 253 proteins; Polysaccharide Lyases (PL) in 50 proteins; Carbohydrate Esterases (CE) in 104 proteins; Auxiliary Activitys (AA) in 405 proteins; Carbohydrate-Binding Modules (CBM) in 257 proteins

GH1
  362421
  1668879
  1575824
  1266724
  1480170
  1723903
GH2
  1369035
  154233
  1186285
  149991
  1175703
  577560
  349624
  1291970
GH2+CBM42+CBM42
  1532541
  1059526
GH3
  1662120
  1082383
  1312844
  1303962
  1314596
  1438126
  85721
  1712284
  1303963
  1397713
  1446932
  545340
  1535467
  1407746
  1313487
  1039292
  554149
  1184228
  1499680
  553829
  1445051
  1412820
  1589659
  1720435
  1452357
  1473689
  1298892
  1516856
  1304032
  1448920
  1720441
  1140835
  1314714
  1730526
  1499679
GH5
  1273341
  13856
  1304273
  1342656
  1118515
  1516612
  1084153
  1525024
  1190258
  1523851
  1715103
  714944
  1193113
  1712698
  89714
  1290562
  1304259
  1451032
  1727035
  1678067
  1279310
  1724621
  1299428
  1729677
  34374
  1712707
  1304219
  1730890
  754251
  1440310
  1452569
  1290003
  1244697
  1273296
  1452062
  1277441
  1178926
  1393560
  1299429
  226480
  1662933
GH6
  1267543
  9997
GH7
  1046572
  1228444
  1436298
  1626460
  1718548
  1707064
GH7+CBM1
  1493263
  1672671
  1556631
  1449098
  1127326
  1440388
GH9
  745094
GH10
  1469614
  1228957
  1660146
  1072191
  1285470
GH10+CBM1
  364647
GH11
  1046795
  1213023
  1706386
  1611932
GH11+CBM1
  1164644
  1114445
GH12
  1430057
  1435983
  1495580
  1289195
  698658
GH13
  1506781
  1436693
  1346247
  1277651
  1447265
  1233533
  655163
GH13+CBM20
  1475705
  1187875
  1481254
GH13+CBM20+CBM20+CBM20
  1316062
GH13+GH133
  1298519
GH13+GT5
  1446602
GH15
  1359781
GH15+CBM20
  1494334
GH16
  750734
  1335230
  1442986
  1083101
  1364526
  1362437
  1466332
  1681159
  1436573
  1335238
  1089709
  1083106
  1434505
  1242961
  1476847
  1380529
  1525174
  1704171
  1182241
  1134512
  1166700
  1711658
  1362173
  760287
  1364151
  1098611
  1086391
  1043129
  1457791
  766182
  1192238
  1399902
  1295502
  1328009
  1326299
  1307407
  1636732
  1176702
  1297573
  1141650
  1280547
  32415
  1319465
  1632418
  1725850
  1327840
  1008134
  1725206
  1618059
  1725658
  1362355
  760047
  1711651
  1725686
  1183148
  1028915
  1604791
  760203
  1725669
  1364182
  1656095
  1725234
  60710
  1681072
  157085
  1167741
  1478475
  1134514
  510628
  1313615
  1313429
  589262
  1361993
  1504943
  1476875
  1680964
  454638
  1471111
  1046535
  1243003
  1063757
  1335298
  1524177
  1405557
  1242089
  1525178
  759937
  1438489
  760508
  1410122
  1361998
  1362229
  1364321
GH17
  729937
  1288369
  1432362
  1294053
  690104
GH18
  1737806
  1053334
  1270464
  1593153
  1471038
  345290
  1525018
  1241771
  1495630
  1715941
  1485235
  1436164
  605361
  1513926
  1083758
  1060784
  1608567
  1495629
  589278
  578331
  1283147
  1054990
  1620956
  1298907
  76513
  1711894
  1298903
  1540211
  1439043
  1229793
  1075709
  1673248
  1174368
  1727333
  1516652
  1294006
  1493324
  1658305
  1620954
  1433199
  1121964
  1056481
GH18+CBM5
  1670441
  1723851
  367453
  1594395
GH18+CBM5+CBM5
  19635
GH20
  1360372
  1099924
  1152257
GH23
  1463551
GH24
  1338668
  1328561
  1513657
  1617942
  1510758
  1328403
  485609
  1328307
  1062846
  1617809
  1373108
  1068506
  1024277
  1328476
GH25
  1322335
GH27
  1732849
  1348362
  128627
  1132610
  1557633
  1380863
  1130581
  1375912
  1139070
GH27+CBMnc
  1063020
GH28
  1086785
  1430092
  1065644
  1164861
  1080765
  1187918
  1193326
  1243868
  1460251
  1718112
  1325350
  1455580
  230972
  1180572
  1195197
  1266544
  230965
  1092553
  1086359
  1092959
  1091306
  1717052
  1204793
  1603605
  1346322
  1088051
  1183663
  1367302
  1403131
  1089638
  1657635
  1436503
  1735605
  1195282
  1160789
  1069835
  1456723
  1017301
  1070324
  1452927
  153760
  1089963
  1316667
  1390721
  1206257
  1192269
  1257207
  1189853
  1680930
  735193
  1452639
GH29
  1557634
  1187069
  1279369
  1530276
  1281226
  137803
  1501788
GH30
  1449024
  1451675
  1628360
  658745
  1707238
  338821
  1453437
  340415
GH30+CBM1
  1507337
  1599841
GH31
  1357590
  308151
  1436187
  1343997
  1308940
  1710876
  1282406
  1429611
  1439292
  1266847
  1302407
  1726861
  1285354
GH32
  1466906
GH35
  1311862
  1045679
  1429977
  1590070
  1709850
  1480816
  641233
  1713284
  1477538
  1280537
GH36
  1310479
GH37
  1326456
  1291103
GH38
  1262999
  1440502
GH39
  1494817
  1470943
GH43
  1713959
  1297867
  726731
  1449316
  1174692
  1549846
  1617061
  1356458
  1080698
  1303370
GH43+CBM35
  1395186
  1270050
  1183698
  1556454
  1377292
GH43+CBM91
  1283154
  1044837
  1448728
GH43+CBMnc
  1450092
  1674889
  1666813
  1446883
  1092411
GH44
  1325929
  1439883
  1393489
GH45
  1049544
GH47
  1227632
  976525
  1021299
  1324143
  1339569
  1531883
  964179
  1356991
  1450746
  1341061
  1447747
  970134
  1147526
  1091265
  1379796
  1496448
  1451219
  1392403
  427673
  1430468
  194359
  1395398
  1504590
  1343990
  1240526
  1361843
  1097335
  1181487
GH51
  1266660
  1345765
  1437098
  1277463
GH53
  1044745
GH54+CBM42
  1072981
  1458554
  259148
  1673765
  205377
GH55
  1643513
  1396418
  1069610
  1253004
  1734145
  1255360
  1317054
  1732565
  1598943
  1083769
  1233991
  1007501
  1330572
  1601455
  1099191
  1537321
  1149235
  1006502
  1009712
  1257946
  1317118
  1234075
  1026002
  1275270
  1451063
  1086227
  1135421
  1023498
  1664984
  1726611
  267833
  965852
  1467537
  1506723
  1721645
GH62
  1659030
GH62+CBM1
  1440294
  1629041
  1195791
  1558550
GH63
  1285297
GH67
  1361829
  1188598
  1361818
GH71
  1628566
  1196416
  1087061
  124489
  1570116
  1679437
  1166978
  1469246
  1446063
  1243672
  1631160
  70324
  1511270
  1113933
  1681086
  1480792
  1244220
  1279886
  1557073
  1429863
  1180430
GH72+CBM43
  1318776
  1333519
  1111439
GH74
  1043549
GH74+CBM1
  1161877
GH75
  1719137
  678624
  1667373
  1521114
  1719139
GH76
  1356459
  1284252
  573857
  1282383
GH76+GH55
  1354872
GH78
  1321957
  1449245
  1169544
  1185452
  1438492
  1639344
  1349383
GH79
  1452988
  1187577
  1432108
  1274674
  1452698
  1188118
  1274696
  1270194
  1438946
  1274725
  1497737
  1564363
  430828
  1170605
  1275959
  60221
  1521514
  1416228
  1289792
GH81+CBM92
  263887
GH85
  1139016
GH88
  1467464
  265670
GH89
  1113506
GH92
  1315743
  428067
  1127611
  1309625
  1388040
  365283
  1499820
GH93
  1079782
  1727760
  1439086
  1091252
  1585195
  608018
GH95
  1412285
  1291929
  1722671
  1483166
  727501
  1563183
GH105
  365404
  1061838
  1182089
  1293746
  1083327
GH114
  82694
  82635
GH115
  297732
GH125
  1529994
  1503280
  1081267
  524373
  103477
  524024
  161107
  1132378
GH128
  1500111
  1290386
  1711094
  1615281
  1047069
  1602109
  1433062
  1296940
  1182003
GH131+CBM1
  511317
GH135
  1716478
  1477522
  1368009
  1707095
  1730002
  1281111
  1146752
  1728066
  150654
GH140
  1610300
  1434048
  1565419
GH152
  1066881
  1089556
  108704
  117150
  1338968
  1724884
  1142658
  687745
  1575951
  1448673
  1494003
GH154
  1433729
GH195
  491538
GHnc
  1244430
  1636635
  1436487
  508994
  1660506
  1284296
  1713655
  1475386
  1712576
  1447551
  1335941
  1681029
  1442001
  509249
  634339
  1169354
  1525100
  1308700
  1288044
  170303
  1625704
  1679541
  1059548
  1436944
  459341
  1401002
  1308709
  1668616
  1494444
  1580745
  648738
  1503355
  1612292
  1504084
  1681114
GT1
  1629583
  1586329
  1327848
  1477528
  1280006
  1558151
  358956
  1577725
  321151
  390312
  1243324
  1596390
  1477611
  1322970
  1090994
  1469696
  1462368
  1299865
  1285603
  1334886
  524245
  1464482
  1384402
  1269889
  1283999
  1558419
  1499173
  1197014
  1477609
  1725923
  1197819
  1462837
  1535241
  1271065
  1718282
  1726485
  1464417
  1730011
  1315272
  1182722
GT2
  1070952
  1721744
  1062213
  1298376
  1517509
  1311848
  1473233
  1446358
  1473213
  1219955
  1451079
  233563
  1285357
  1269985
  1293301
  1345481
  1231792
  407184
  1223715
  1721512
  672711
  1714489
  1611832
  1253372
  1161126
  1721734
  1519879
  1288135
  174901
  1735288
  1518007
  1170309
  1382795
  681427
  1504698
  1729632
  591540
  107103
  1591817
  563824
  1518044
GT3
  233763
  1397766
  1066308
  1389154
  1636299
  1083145
  1084986
GT4
  1678673
  1285574
  1346328
  153395
  1636598
  1658779
  1435134
  1097991
GT8
  1553498
  1204458
  1429450
  1486600
  1429037
  1499153
  755184
  1678137
  755039
  1666342
  1122122
  755004
  1710419
GT15
  1275668
  965855
  1241065
  9011
  1466084
  1333552
  1023397
  1464738
  1475863
  1023526
  1712380
  1439385
  961691
  1019620
  1176960
  1501929
  1001719
  1439386
  1359559
  962244
  1070599
  1176953
  1347906
GT17
  1707634
GT20
  1449253
  1429510
  1170032
GT21
  1429646
  25701
GT22
  474403
  574247
  1041719
  1118677
GT24
  1311639
GT31
  1269343
GT32
  1447617
  1591090
  1574304
  1574214
  1175987
  1577894
  1729540
GT33
  1270283
GT34+GTnc
  1462327
GT35
  1259333
  1355394
  1468267
  1602228
  1339241
  1513702
  1573595
  1517542
  1479579
  1507075
  1371990
  1535107
  1724148
GT39
  1289435
  1371955
  1298980
  1123321
  1355448
GT47
  1165394
  1453956
GT48
  1368211
  1431509
  1271182
  1477572
GT49
  1117112
GT50
  1317486
GT57
  1054017
  1641925
GT58
  1663468
GT59
  1269958
GT66
  1299129
GT69
  1555804
  1384142
  1468346
  1152054
  1272185
  1714975
  1284982
GT76
  1654602
GT90
  1504793
  1310778
  1582083
  1217699
  1068030
  1183622
GTnc
  175823
  1468476
  1504357
  1713849
  766557
  1582164
  1720293
  1216697
  186796
  491155
  1490156
  1582107
  1618197
  1123989
  1497183
  1236082
  1361798
  1652959
  1182239
  1462929
  1061707
  1591244
  1266639
  198794
  1714553
  1730704
  1549912
  1722518
  1249221
  1287923
  1086832
  1508232
  1666173
  1652376
  759772
  1494808
  1584651
  1213341
  1275953
  1348421
  1475167
  1525474
  1471913
  1280291
  1582126
  1266629
  1372835
  1464003
  1180332
  519565
  1495598
  1325122
  577928
PL1
  1442038
  1632549
  1508041
  1674642
  1535586
  1679161
  1435101
  1628985
  759247
  1643578
  1057546
  1096826
  1437452
  1729616
PL3
  329864
  1177838
  155877
  1713974
  1504518
PL4
  1095655
  266075
  517239
  1354740
  138460
PL8
  1182287
  1704319
PL14
  589042
  1044335
  260128
  1706244
PL20
  1566906
  1526621
  1445551
  1357775
  1556707
PL26
  1294219
PL35
  1715688
  1708625
PL38
  677555
  1057194
  1138546
  1189918
  1491946
  1273086
  1493706
  521801
  1164832
  1212000
  1429205
PL42
  265510
CE1
  1083454
  1306799
  1507388
  1232963
  1434265
CE1+CBM1
  729777
  1438670
  1556218
CE4
  1288252
  1445342
  1659584
  686585
  1497309
  1722079
  1186807
  1681251
  1242060
  1517987
  1451532
  1187172
  1726911
  1276654
  625829
  1720766
  1268398
  1524741
  1725718
  1452208
  740925
  1447010
CE4+CBM13
  433996
  1724874
CE4+CBM50+CBM50
  1469053
CE4+CBM50+CBM50+CBM50+CBM50
  1197063
  1147505
  524670
  329217
CE5
  1391031
  1041538
  1428696
  253272
  1044284
  1569747
  1170393
  1321497
  1668679
  1225031
  1228826
  1184211
  1062953
CE5+CBM1
  1303190
CE8
  1295500
  1241057
  1384446
  315729
  1450767
  104890
  1368086
  1177742
  1725930
  141597
  1436417
CE9
  578841
CE11
  1567548
CE12
  378024
  1656927
  162037
  1335983
  1491102
  149193
  1429477
  707309
CE15
  1559349
  78040
  1433512
  1131308
CE15+CBM1
  1559329
  1711240
CE16
  1334647
  1191899
  1470989
  1179499
  1497157
  64280
CEnc
  1495353
  1137881
  1459853
  1115271
  1468919
  1334618
  511179
  1183414
  1091251
  1366408
  64542
  1450057
  1214947
  1125710
  446881
AA1
  1718659
  1512700
  1517984
  1722356
  718385
  1428695
  1452938
  1437035
  1530335
  1079509
  1300494
  1186745
  1505153
  108466
  107486
  1430685
  1143902
  1713667
  1588500
  1526370
  1192627
  1720136
  1305037
  1664934
  1673576
  1240502
  1731537
  1190144
  1577466
  1382030
  1192614
  1075506
  1501126
  1437044
  1680096
  1722145
  1735191
  1732222
  1273935
  1722343
  1410110
  1277146
  718468
  1526163
  1439965
  1468035
  1471661
  1564499
  1345916
  1665385
  1186755
  1657880
  1608061
  960888
  1720726
  1441400
  307939
AA2
  1273883
  1362781
  1710551
  1067941
  1049507
  1595655
  1380036
  1362798
  1355982
  1225692
  1505223
  1380219
  1577098
  1499354
  1181815
  1260651
  1355994
  1439810
  1296901
AA3
  1495277
  1325230
  1275147
  1722348
  1188309
  1638026
  1082031
  1081373
  1624578
  66344
  65192
  65817
  1296770
  1360163
  1237287
  198093
  1503939
  1523626
  1637291
  1097320
  1539376
  1726143
  133926
  1367016
  1296776
  1448966
  1219019
  104753
  1070989
  1380385
  1276305
  1562079
  1525882
  680306
  1557147
  1195305
  1367075
  758359
  1732870
  1199683
  1192011
  1245109
  1176667
  1107423
  1072359
  1084063
  1164236
  1449937
  1191970
  1525932
  1343306
  1254656
  1084059
  1083031
  571969
  1273248
  1450294
  52784
  1450790
  1574930
  1334571
  1363895
  1135075
  1082961
  1436418
  1237276
  66332
  1523271
  1518308
  1242868
  1530818
  1138625
  1083875
  1273892
  1297645
  545692
  1525921
  1338915
  1241322
  1616662
  1349028
  1322068
  1540722
  1547259
  533214
  1122781
  1411886
  66385
  1402419
  1439038
  1624531
  1139435
  1193788
  1557154
  1599178
  1438003
  1722385
  130363
  1599671
  1671770
  97021
  1531603
  1464109
  1316830
  1729206
  1641067
  1538251
  1337467
  1658390
  1380961
  1726092
  1304747
  1509650
  1547258
  1477286
  1259668
  1433764
  453948
  1566753
  1183900
  1490001
  1437009
  1501312
  1633000
  1731994
  1062900
  1083967
  261406
  1654478
  1314004
  1646895
  1243735
  1138117
  1723726
  1387136
  1310262
  1730930
  1471088
  1547257
  1273799
  1339818
  1240324
  1338141
  1057603
  1499798
  1675236
  1590403
  1499811
  1127088
  1576278
AA3
  53851
  1172902
  1540948
  1453136
  65596
  1463431
  1008457
  1189614
  1403117
  1064864
  1538966
  1192000
  1486429
  1044136
  1145613
  1596672
  533234
  1138690
  1247190
  1721974
  1170582
  1495286
  1102796
  1336287
  1437896
  1450625
  1557278
  1518241
  1396951
  1437198
  1645463
  53048
  1172784
  1177236
  1717917
  1521710
  1085439
  1433763
  1276073
  1593222
  1211967
  1389179
  1382799
  1722378
  1273193
  1434120
  1483305
AA3+CBM1
  1626516
AA5
  1369394
  1647335
  1240998
  724183
  1198869
  1369441
  1716892
  1711667
  1177296
  1082278
  1057793
  1080994
  1450235
  1359704
  1344737
  1317430
  1534653
  44355
  1363255
  1181215
  1451910
  1635873
  1504765
  1141838
  1581416
  1243905
  1188335
  1435743
  93300
  1523330
  1323848
  1613891
  1436432
  1530718
  1379745
  1247743
  1719397
  1345094
  259542
  1440664
  1369096
  1431687
  766737
  1369390
  1122831
  1619763
  1271189
  1359754
  1334025
  1531189
  1248390
  1725751
  1540189
  1561312
  1230281
  1725175
  1359708
  1231438
  1072319
  1606424
  1244970
  1725722
  1635878
AA6
  1347689
  1338480
  1072563
  1720134
  1338370
  1338345
  1338315
AA7
  1250284
  1433271
  1481265
  1557628
  1612571
  1536494
  1179840
  1665959
  1730592
  1629167
  1600981
  1392460
  1192890
  1392465
  1124098
  1482496
  1448180
AA8
  110209
  1072076
AA8+AA3
  367638
AA9
  240906
  1284966
  1572005
  998699
  1526892
  99727
  575396
  1369310
  1244654
  1633691
  1165360
  1085020
  1231419
  1714580
  946448
  1047992
  1140288
  1363420
  1547758
  1279901
AA9+CBM1
  1387981
  1449172
  1194876
  1628496
  1450866
AA10
  1581285
  1569346
  1516154
  1508323
AA12
  1181742
  4053
AA14
  699715
  336214
  1275422
AA16
  1352647
  1351112
  711710
  1351113
  1352642
  1520665
CBM1
  1509644
  1429757
  1331104
  1517986
  1647465
CBM1+CE15
  1458366
CBM1+CE16
  1537063
  1189124
CBM1+CE3
  140359
  1530541
CBM1+GH10
  1126787
  1730143
  1727543
CBM1+GH27
  1284341
CBM1+GH43+CBM91
  1673743
CBM1+GH45
  86376
CBM1+GH5
  1605488
  1473342
  1282166
  1090993
  1274813
  1503282
  1306853
  1412278
  1055385
  1217361
CBM1+GH6
  1708604
CBM12
  1495819
CBM13
  1324715
  1176636
  1372778
  1459544
  1509182
  1312488
  1731888
  1719728
  1540048
  1069699
  1600878
  1608418
  1340823
  1360116
  1352115
  1337022
  43747
  1257409
  1372910
  1347983
  1680868
  1199154
  1397239
  1370062
  1253113
  1359025
  1060555
  1049945
  352143
  1470276
  1375580
  1336997
  1735284
  1229686
  1195268
  103292
  1160672
  611252
  231673
  1367291
  1260864
  1076141
  1132359
  1515921
  1367630
  1398496
  1294856
  1513
  1375951
  686581
  1050210
  1383005
  1069142
  986086
  1395785
  1250699
  1304402
  1085435
  1481010
  1396166
CBM13+CBM13
  1266264
  1457019
  1549625
  2373
  1227753
  1181309
  1514894
  1482754
  1731031
  1266248
  1241769
  781
  1490088
CBM18
  80209
CBM18+CBM18+GH18
  1138903
  1484360
  1474960
CBM18+GH16
  1322568
  1288698
CBM19
  1276007
  1281126
  1306848
  1400404
  1306840
  1338671
CBM21
  263181
  2118
CBM21+GH13
  1309370
CBM35+GH26
  1088022
  1530885
CBM48
  1005092
CBM48+GH13
  750365
CBM50
  1461276
  1266307
  50324
  1417847
  499387
  1640123
  1344099
CBM50+CBM18+GH18
  1523257
  1577116
CBM50+CBM50
  992245
  1367006
  949176
  1472117
  1069155
  1086594
  1064894
  1244133
  981942
  1081349
  1472952
  1004974
  1036702
  667100
CBM50+CBM50+CBM18+GH18
  1113502
CBM50+CBM50+CBM50
  1233702
  1186811
  1086591
  1462365
  1069287
CBM50+CBM50+CBM50+CBM50+CBM50
  1500340
  1540462
  1239287
CBM50+CBM50+CBM50+CBM50+CBM50+CBM50
  1723611
  1451165
CBM50+CBM50+GH18
  1527139
CBM52
  117344
CBM52+CBM52
  1473183
CBM67
  1271490
  1477650
  1577644
  1644583
  1558563
  1581697
  1563687
  1135042
  1468741
  1127958
  1185359
CBM67+CBM67
  1370353
  1537772
  1128684
  1367524
  614816
  1074422
CBM67+CBM67+GH78
  433648
  1473719
  1637645
  1714479
  1473032
CBM67+GH78
  1338272
  1378013
  1140241